L-cysteine biosynthesis in Haloferula luteola

Class: Amino-acid biosynthesis. Proteins placed by automatic annotation (unreviewed entries).

Sub-pathway: L-cysteine from L-serine
Step 1 of 2: serine O-acetyltransferase (EC 2.3.1.30). Genes: HNR46_003354 (A0A840VKA3)
  L-serine + acetyl-CoA = O-acetyl-L-serine + CoA [RHEA:24560]
